DUMP biosynthesis in Denitromonas halophila

Class: Pyrimidine metabolism. Proteins placed by automatic annotation (unreviewed entries).

Sub-pathway: dUMP from dCTP (dUTP route)
Step 1 of 2: dCTP deaminase (EC 3.5.4.13). Genes: dcd (FHP91_18260, A0A557QG19)
  dCTP + H2O + H(+) = dUTP + NH4(+) [RHEA:22680]
Step 2 of 2: dUTP diphosphatase (EC 3.6.1.23). Genes: dut (FHP91_01870, A0A557R2U9)
  dUTP + H2O = dUMP + diphosphate + H(+) [RHEA:10248]
